Organism: Varanus komodoensis. Proteins placed by automatic annotation (unreviewed entries).

Member: medium-chain acyl-CoA dehydrogenase (EC 1.3.8.7). Genes: ACADM (A0A8D2IMD4)
  hexanoyl-CoA + oxidized [electron-transfer flavoprotein] + H(+) = (2E)-hexenoyl-CoA + reduced [electron-transfer flavoprotein] [RHEA:43464]
  oxidized [electron-transfer flavoprotein] + hexadecanoyl-CoA + H(+) = (2E)-hexadecenoyl-CoA + reduced [electron-transfer flavoprotein] [RHEA:43448]
  tetradecanoyl-CoA + oxidized [electron-transfer flavoprotein] + H(+) = (2E)-tetradecenoyl-CoA + reduced [electron-transfer flavoprotein] [RHEA:47316]
  dodecanoyl-CoA + oxidized [electron-transfer flavoprotein] + H(+) = (2E)-dodecenoyl-CoA + reduced [electron-transfer flavoprotein] [RHEA:47296]
  a medium-chain 2,3-saturated fatty acyl-CoA + oxidized [electron-transfer flavoprotein] + H(+) = a medium-chain (2E)-enoyl-CoA + reduced [electron-transfer flavoprotein] [RHEA:14477]
  pentanoyl-CoA + oxidized [electron-transfer flavoprotein] + H(+) = (2E)-pentenoyl-CoA + reduced [electron-transfer flavoprotein] [RHEA:43456]
  decanoyl-CoA + oxidized [electron-transfer flavoprotein] + H(+) = (2E)-decenoyl-CoA + reduced [electron-transfer flavoprotein] [RHEA:48176]
  octanoyl-CoA + oxidized [electron-transfer flavoprotein] + H(+) = (2E)-octenoyl-CoA + reduced [electron-transfer flavoprotein] [RHEA:48180]
Member: long-chain-acyl-CoA dehydrogenase (EC 1.3.8.8). Genes: ACADL (A0A8D2LXV8)
  hexanoyl-CoA + oxidized [electron-transfer flavoprotein] + H(+) = (2E)-hexenoyl-CoA + reduced [electron-transfer flavoprotein] [RHEA:43464]
  oxidized [electron-transfer flavoprotein] + hexadecanoyl-CoA + H(+) = (2E)-hexadecenoyl-CoA + reduced [electron-transfer flavoprotein] [RHEA:43448]
  tetradecanoyl-CoA + oxidized [electron-transfer flavoprotein] + H(+) = (2E)-tetradecenoyl-CoA + reduced [electron-transfer flavoprotein] [RHEA:47316]
  dodecanoyl-CoA + oxidized [electron-transfer flavoprotein] + H(+) = (2E)-dodecenoyl-CoA + reduced [electron-transfer flavoprotein] [RHEA:47296]
  decanoyl-CoA + oxidized [electron-transfer flavoprotein] + H(+) = (2E)-decenoyl-CoA + reduced [electron-transfer flavoprotein] [RHEA:48176]
  octanoyl-CoA + oxidized [electron-transfer flavoprotein] + H(+) = (2E)-octenoyl-CoA + reduced [electron-transfer flavoprotein] [RHEA:48180]
  oxidized [electron-transfer flavoprotein] + (9Z)-octadecenoyl-CoA + H(+) = (2E,9Z)-octadecadienoyl-CoA + reduced [electron-transfer flavoprotein] [RHEA:47300]
  eicosanoyl-CoA + oxidized [electron-transfer flavoprotein] + H(+) = (2E)-eicosenoyl-CoA + reduced [electron-transfer flavoprotein] [RHEA:47236]
  a long-chain 2,3-saturated fatty acyl-CoA + oxidized [electron-transfer flavoprotein] + H(+) = a long-chain (2E)-enoyl-CoA + reduced [electron-transfer flavoprotein] [RHEA:17721]
  octadecanoyl-CoA + oxidized [electron-transfer flavoprotein] + H(+) = (2E)-octadecenoyl-CoA + reduced [electron-transfer flavoprotein] [RHEA:47240]
  docosanoyl-CoA + oxidized [electron-transfer flavoprotein] + H(+) = (2E)-docosenoyl-CoA + reduced [electron-transfer flavoprotein] [RHEA:47228]
  (5Z)-tetradecenoyl-CoA + oxidized [electron-transfer flavoprotein] + H(+) = (2E,5Z)-tetradecadienoyl-CoA + reduced [electron-transfer flavoprotein] [RHEA:47448]
  tetracosanoyl-CoA + oxidized [electron-transfer flavoprotein] + H(+) = (2E)-tetracosenoyl-CoA + reduced [electron-transfer flavoprotein] [RHEA:47232]

Pathway: mitochondrial fatty acid beta-oxidation (lipid metabolism) in Varanus komodoensis.
